XMP biosynthesis via de novo pathway in Eoetvoesiella caeni

Class: Purine metabolism. Proteins placed by automatic annotation (unreviewed entries).

Sub-pathway: XMP from IMP
Step 1 of 1: IMP dehydrogenase (EC 1.1.1.205). Genes: guaB (DFR37_103323, A0A366HGU3)
  IMP + NAD(+) + H2O = XMP + NADH + H(+) [RHEA:11708]
